RNA polymerase in Candidatus Sumerlaea chitinivorans

Genome GCA_003290465.1 (Other_Bacteria); 6 of 16 orthologous groups present.

- RpoA, DNA-directed RNA polymerase, alpha subunit/40 kD subunit (COG0202): BRCON_1368 (AXA36145.1, 349 aa)
- RpoB, DNA-directed RNA polymerase, beta subunit/140 kD subunit (COG0085): BRCON_2584 (AXA37326.1, 1380 aa)
- RpoC, DNA-directed RNA polymerase, beta' subunit/160 kD subunit (COG0086): BRCON_2585 (AXA37327.1, 1461 aa)
- RpoD, DNA-directed RNA polymerase, sigma subunit (sigma70/sigma32) (COG0568): BRCON_0498 (AXA35275.1, 279 aa), BRCON_1564 (AXA36341.1, 594 aa)
- RpoE, DNA-directed RNA polymerase specialized sigma subunit, sigma24 family (COG1595): BRCON_0891 (AXA35668.1, 200 aa), BRCON_1090 (AXA35867.1, 248 aa), BRCON_1206 (AXA35983.1, 213 aa), BRCON_1524 (AXA36301.1, 213 aa)
- RpoN, DNA-directed RNA polymerase specialized sigma subunit, sigma54 homolog (COG1508): BRCON_0794 (AXA35571.1, 525 aa)
Not found in this genome: RpoE (COG3343), RpoEps (COG5503), RpoF (COG1460), RpoZ (COG1758), FliA (COG1191), RPB5 (COG2012), RPB7 (COG1095), RPB9 (COG1594), RPB11 (COG1761), RPC10 (COG1996)
